Clusters of the STRING functional association network
Organism: Caenorhabditis elegans

Mixed, incl. Histone H3-K79 methyltransferase, and Extended PHD (ePHD) domain: bath-45, F49E12.12, zfp-1, dot-1.1, Y75B8A.19
Bestrophin, and Golgi pH regulator, conserved domain: best-1, best-2, best-4, best-5, best-6, C09B9.85, C11H1.2, best-8, rin-1, best-10, best-11, scl-26, best-12, best-14, F40A3.2, ttyh-1, his-57, best-15, best-16, best-17, best-18, best-19, best-21, Y75B8A.16, best-22, best-23, best-25, best-26
Bestrophin: best-1, best-2, best-4, best-5, best-6, C09B9.85, best-8, best-10, best-11, best-12, his-57, best-16, best-17, best-18, best-19, best-21, best-22, best-23, best-25, best-26
Bestrophin: best-5, best-6, C09B9.85, best-10, best-11, best-12, best-16, best-17, best-18, best-19, best-21, best-22, best-23, best-25, best-26
Bestrophin: best-5, best-6, C09B9.85, best-10, best-11, best-12, best-18, best-23, best-25, best-26
Bestrophin: best-6, C09B9.85, best-11, best-12, best-25
Golgi pH regulator, conserved domain, and VPS9 domain: C11H1.2, rin-1, ttyh-1, best-15, Y75B8A.16
Mostly uncharacterized, incl. Eukaryotic Translation Termination, and Methyltransferase type 11: lcmt-1, B0554.1, C03H5.5, C04H5.1, alkb-8, ceh-30, C35D10.12, C49A1.1, fbxb-96, F07E5.12, ugt-36, msrp-1, F36H12.3, F40F9.10, F54G2.2, spat-1, H24K24.2, R07D5.2, R09A1.2, fbxb-81, fbxb-77, Y38H6C.23, Y47H10A.3, Y48G9A.7, fbxb-42, Y60C6A.2, plk-2, ZC84.7
Mixed, incl. Eukaryotic Translation Termination, and Methyltransferase type 11: lcmt-1, B0554.1, C03H5.5, C04H5.1, alkb-8, C35D10.12, C49A1.1, msrp-1, F36H12.3, F40F9.10, spat-1, R09A1.2, fbxb-81, plk-2
Mixed, incl. RNA polymerase I-associated factor PAF67, and MSP (Major sperm protein) domain: C03H5.5, C49A1.1, msrp-1, F36H12.3, R09A1.2
Mixed, incl. Eukaryotic Translation Termination, and Methyltransferase type 11: lcmt-1, C04H5.1, alkb-8, C35D10.12, F40F9.10, spat-1, plk-2
Mixed, incl. Cul2-RING ubiquitin ligase complex, and Zinc finger: fbxb-96, F07E5.12, F54G2.2, H24K24.2, R07D5.2, fbxb-77, Y38H6C.23, Y48G9A.7, fbxb-42, ZC84.7
Cul2-RING ubiquitin ligase complex, and F-box associated domain, type 2: fbxb-96, F07E5.12, H24K24.2, fbxb-77, fbxb-42
Mixed, incl. In Between Ring fingers, and Death-associated protein: C09D4.3, crn-2, F13A7.11, F26A3.4, F54B8.4, F56D2.5, K09D9.1, Y17D7B.2, Y17D7B.3, Y58A7A.4, Y58A7A.5
Mixed, incl. E3 ubiquitin-protein ligase RNF14, Rcat domain, and In Between Ring fingers: C09D4.3, F13A7.11, F56D2.5, K09D9.1, Y58A7A.4, Y58A7A.5
Mostly uncharacterized, incl. Protein localization to plasma membrane, and Transmembrane glycoprotein: sor-3, C18G1.8, gcy-11, C32D5.10, efr-3, C32D5.8, D1069.3, E02C12.10, str-47, F13E6.2, str-200, F53E10.1, F56A11.6, F56C3.9, K11H12.3, fbxa-194, clec-258, M162.7, fbxa-118, R04A9.1, ceh-93, rbm-5, T09F5.20, pgp-8, T22F3.2, T26H5.8, set-33, Y116F11B.17, Y116F11B.2, pcp-4, srw-38, ttc-7, Y47H9C.1, abt-5, elk-2, set-28, ZK507.1
Mixed, incl. Protein localization to plasma membrane, and Mbt repeat: sor-3, C32D5.10, efr-3, C32D5.8, D1069.3, F56A11.6, K11H12.3, fbxa-194, clec-258, fbxa-118, R04A9.1, ceh-93, set-33, Y116F11B.17, Y116F11B.2, pcp-4, srw-38, ttc-7, elk-2, set-28
Mostly uncharacterized, incl. RING finger protein 141-like, and AhpC/TSA family: C32D5.10, C32D5.8, F56A11.6, K11H12.3, fbxa-194, clec-258, fbxa-118, Y116F11B.17, Y116F11B.2, pcp-4, srw-38
Mixed, incl. Serine carboxypeptidase S28, and Caenorhabditis protein of unknown function, DUF282: fbxa-118, Y116F11B.17, Y116F11B.2, pcp-4, srw-38
Mixed, incl. Mbt repeat, and NGF-stimulated transcription: sor-3, R04A9.1, set-33, elk-2, set-28
Mostly uncharacterized, incl. Glycosyl transferase family 11, and Adenylate kinase: C18G1.8, gcy-11, E02C12.10, str-47, F13E6.2, str-200, F53E10.1, F56C3.9, M162.7, rbm-5, T09F5.20, pgp-8, T22F3.2, T26H5.8, Y47H9C.1, abt-5, ZK507.1
Mixed, incl. Adenylate kinase, and BTB/POZ domain: str-47, F13E6.2, F56C3.9, T09F5.20, T26H5.8, Y47H9C.1
Mixed, incl. MOSC domain, and Ubiquitin carboxyl-terminal hydrolase: C18G1.8, str-200, F53E10.1, M162.7, T22F3.2
Mixed, incl. YbiA-like superfamily, and DEAD/H-box RNA helicase binding: C23G10.8, pan-1, ttr-32, Y106G6D.6, ZC395.4
Mostly uncharacterized, incl. Domain of unknown function, and Protein of unknown function (DUF2650): C06B3.16, C15H11.10, C26H9A.3, C45B11.5, C49C3.20, F13B12.7, F14D7.18, F22F7.11, F28A10.7, F36A4.1, F56D6.23, F56H1.10, K10H10.13, T08G3.13, T23B5.6, T26H10.2, Y26D4A.12, Y26G10.6, Y37E11AL.12, Y41C4A.21, Y49A3A.4, Y51A2B.9, Y59H11AR.10, Y97E10AR.8
Mostly uncharacterized, incl. Domain of unknown function, and Protein of unknown function (DUF2650): C06B3.16, C45B11.5, F13B12.7, F36A4.1, F56D6.23, F56H1.10, T26H10.2, Y26D4A.12, Y26G10.6, Y37E11AL.12, Y41C4A.21, Y51A2B.9, Y59H11AR.10, Y97E10AR.8
Mixed, incl. Protein of unknown function (DUF2650), and Protein of unknown function DUF870, Caenorhabditis species: F36A4.1, F56D6.23, T26H10.2, Y26D4A.12, Y26G10.6, Y37E11AL.12, Y41C4A.21, Y59H11AR.10
Mostly uncharacterized, incl. ShKT domain: C15H11.10, C26H9A.3, F14D7.18, F22F7.11, T23B5.6, Y49A3A.4
Mixed, incl. Protein hydroxylation, and Response to hypoxia: B0041.5, mnp-1, C01B4.7, C01B4.8, mct-2, C04F12.7, pdi-2, srd-71, C14E2.4, C18B12.4, aha-1, C27C7.5, oac-9, D2045.9, vhl-1, F17B5.6, tyr-3, F22B5.4, egl-9, stl-1, phy-2, hif-1, let-268, F56A4.10, F56A4.2, irld-35, tyr-2, M05D6.5, nhr-57, phy-3, dot-1.3, oac-54, rhy-1, W09G3.1, W09G3.6, phy-4, srd-72, dpy-18, Y73F8A.26, ZC190.5
Mixed, incl. Protein hydroxylation, and Response to hypoxia: B0041.5, mnp-1, C01B4.7, C01B4.8, mct-2, C04F12.7, pdi-2, srd-71, C14E2.4, C18B12.4, aha-1, C27C7.5, oac-9, D2045.9, vhl-1, F17B5.6, F22B5.4, egl-9, stl-1, phy-2, hif-1, let-268, F56A4.10, F56A4.2, irld-35, M05D6.5, nhr-57, phy-3, dot-1.3, rhy-1, phy-4, srd-72, dpy-18, Y73F8A.26, ZC190.5
Mixed, incl. Protein hydroxylation, and PAS fold: C01B4.7, C01B4.8, mct-2, pdi-2, srd-71, C14E2.4, aha-1, D2045.9, vhl-1, F22B5.4, egl-9, phy-2, hif-1, let-268, F56A4.10, F56A4.2, irld-35, M05D6.5, nhr-57, dot-1.3, rhy-1, phy-4, srd-72, dpy-18, Y73F8A.26
Mixed, incl. Response to hypoxia, and Hypoxia induced protein, domain: C01B4.7, C01B4.8, mct-2, srd-71, aha-1, vhl-1, F22B5.4, egl-9, hif-1, F56A4.10, F56A4.2, irld-35, M05D6.5, nhr-57, rhy-1, srd-72
Mixed, incl. PAS fold, and VCB complex: aha-1, vhl-1, F22B5.4, egl-9, hif-1, nhr-57
Organic anion transporters, and Receptor L-domain: C01B4.7, C01B4.8, srd-71, F56A4.2, irld-35
Peptidyl-proline hydroxylation to 4-hydroxy-L-proline: pdi-2, C14E2.4, phy-2, phy-4, dpy-18, Y73F8A.26
Mixed, incl. Positive regulation of phospholipid metabolic process, and Regulation of peptide transport: B0041.5, mnp-1, C18B12.4, oac-9, F17B5.6, stl-1
Melanin biosynthesis, and Kelch motif: tyr-3, tyr-2, oac-54, W09G3.1, W09G3.6
Mostly uncharacterized, incl. 7TM GPCR, serpentine receptor class v (Srv), and Chitin binding domain: AC7.3, bath-20, clec-2, str-257, str-76, C01G10.5, ugt-63, C10G11.1, C11D2.3, math-13, C17F4.7, C18H9.5, C24D10.5, kqt-1, srw-85, oac-5, clec-6, cyp-25A1, fbxa-172, fbxa-176, lmd-4, toca-1, clec-160, F16G10.14, ilys-5, F22E12.1, clec-1, clec-180, sdpn-1, clec-78, srv-19, srv-21, srv-22, clec-149, ephx-1, srx-76, M02G9.2, M02H5.8, cnnm-5, R13H9.5, lmd-5, lips-5, srh-112, Y106G6H.14, clec-193, dct-16, comt-4, Y45G12C.10, lgc-8, hsd-3, ZK813.6, ZK896.1, gcy-4
Mostly uncharacterized, incl. 7TM GPCR, serpentine receptor class v (Srv), and FCH domain: AC7.3, bath-20, str-257, str-76, C01G10.5, ugt-63, C10G11.1, C11D2.3, math-13, C17F4.7, C18H9.5, C24D10.5, kqt-1, srw-85, oac-5, cyp-25A1, fbxa-172, fbxa-176, toca-1, F16G10.14, ilys-5, F22E12.1, sdpn-1, srv-19, srv-21, srv-22, ephx-1, srx-76, M02G9.2, M02H5.8, cnnm-5, R13H9.5, lips-5, srh-112, Y106G6H.14, clec-193, dct-16, comt-4, Y45G12C.10, lgc-8, hsd-3, ZK813.6, ZK896.1, gcy-4
Mostly uncharacterized, incl. 7TM GPCR, serpentine receptor class v (Srv), and Domain of unknown function (DUF4473): AC7.3, bath-20, str-257, str-76, C01G10.5, ugt-63, C10G11.1, C11D2.3, math-13, C17F4.7, C18H9.5, C24D10.5, kqt-1, srw-85, oac-5, cyp-25A1, fbxa-172, fbxa-176, F16G10.14, ilys-5, srv-19, srv-21, srv-22, srx-76, M02G9.2, M02H5.8, cnnm-5, R13H9.5, lips-5, srh-112, clec-193, dct-16, comt-4, Y45G12C.10, lgc-8, hsd-3, ZK813.6, ZK896.1, gcy-4
